Chlorophyll biosynthesis in Senna tora

Class: Porphyrin-containing compound metabolism. Proteins placed by automatic annotation (unreviewed entries).

Member: protochlorophyllide reductase (EC 1.3.1.33). Genes: G2W53_020876 (A0A834TIA9)
  chlorophyllide a + NADP(+) = protochlorophyllide a + NADPH + H(+) [RHEA:11132]
Member: magnesium chelatase (EC 6.6.1.1). Genes: G2W53_018307 (A0A834TRG8), G2W53_009106 (A0A834WXI3)
  protoporphyrin IX + Mg(2+) + ATP + H2O = Mg-protoporphyrin IX + ADP + phosphate + 3 H(+) [RHEA:13961]
Member: glutamate-1-semialdehyde 2,1-aminomutase (EC 5.4.3.8). Genes: G2W53_011865 (A0A834TWU0), G2W53_017086 (A0A834WK52)
  (S)-4-amino-5-oxopentanoate = 5-aminolevulinate [RHEA:14265]
Member: magnesium-protoporphyrin IX monomethyl ester (oxidative) cyclase (EC 1.14.13.81). Genes: G2W53_040497 (A0A834SE60)
  Mg-protoporphyrin IX 13-monomethyl ester + 3 NADPH + 3 O2 + 2 H(+) = 3,8-divinyl protochlorophyllide a + 3 NADP(+) + 5 H2O [RHEA:33235]
Member: 3,8-divinyl protochlorophyllide a 8-vinyl-reductase (NADPH) (EC 1.3.1.75). Genes: G2W53_006354 (A0A835CGF3)
  protochlorophyllide a + NADP(+) = 3,8-divinyl protochlorophyllide a + NADPH + H(+) [RHEA:48884]
Other members. Genes: G2W53_023218 (A0A834T8Q4), G2W53_011601 (A0A834X358)
